Entner-Doudoroff pathway in Pseudooceanicola lipolyticus

Class: Carbohydrate metabolism. Proteins placed by automatic annotation (unreviewed entries).

Member: phosphogluconate dehydratase (EC 4.2.1.12). Genes: edd (CVM52_24240, A0A2M8IU50)
  6-phospho-D-gluconate = 2-dehydro-3-deoxy-6-phospho-D-gluconate + H2O [RHEA:17277]
